Biotin biosynthesis in Acaryochloris marina MBIC11017

Class: Cofactor biosynthesis. Proteins placed by automatic annotation (unreviewed entries).

Sub-pathway: biotin from 7,8-diaminononanoate
Step 1 of 2: dethiobiotin synthase (EC 6.3.3.3). Genes: bioD (AM1_2626, B0C6S8)
  (7R,8S)-7,8-diammoniononanoate + CO2 + ATP = (4R,5S)-dethiobiotin + ADP + phosphate + 3 H(+) [RHEA:15805]
  (7R,8S)-8-amino-7-(carboxyamino)nonanoate + ATP = (4R,5S)-dethiobiotin + ADP + phosphate + H(+) [RHEA:63684]

Not placed at a step:
Member: 8-amino-7-oxononanoate carboxylating dehydrogenase (EC 2.6.1.121). Genes: bioU (AM1_3508, B0C1A0)
  (8S)-8-amino-7-oxononanoate + L-lysyl-[protein] + NADPH + H(+) = N(6)-[(2S,3R)-2-amino-8-carboxyoctan-3-yl]-L-lysyl-[protein] + NADP(+) + H2O [RHEA:63664]
  N(6)-[(2S,3R)-2-amino-8-carboxyoctan-3-yl]-L-lysyl-[protein] + CO2 + NADP(+) + H2O = (7R,8S)-8-amino-7-(carboxyamino)nonanoate + (S)-2-amino-6-oxohexanoyl-[protein] + NADPH + 3 H(+) [RHEA:63668]
  (8S)-8-amino-7-oxononanoate + L-lysyl-[protein] + NADH + H(+) = N(6)-[(2S,3R)-2-amino-8-carboxyoctan-3-yl]-L-lysyl-[protein] + NAD(+) + H2O [RHEA:63672]
  (8S)-8-amino-7-oxononanoate + L-lysyl-[protein] + CO2 = (7R,8S)-8-amino-7-(carboxyamino)nonanoate + (S)-2-amino-6-oxohexanoyl-[protein] + 2 H(+) [RHEA:63660]
  N(6)-[(2S,3R)-2-amino-8-carboxyoctan-3-yl]-L-lysyl-[protein] + CO2 + NAD(+) + H2O = (7R,8S)-8-amino-7-(carboxyamino)nonanoate + (S)-2-amino-6-oxohexanoyl-[protein] + NADH + 3 H(+) [RHEA:63676]
